Ascc3
Organism: Mus musculus (translated from human by orthology)
Identifier: E9PZJ8
Protein name: Activating signal cointegrator 1 complex subunit 3

Regulation collected from pathway and interaction resources:
Tp53 (Cellular tumor antigen p53) acts on Ascc3 [SPIKE; PMID 16584535]
Signalling regulators without a cited paper, each activates Ascc3: Tgfbr2 [Wang]
Ar (Androgen receptor) regulates transcription of Ascc3 [HTRIdb; PMID 20610535]
Tp53 (Cellular tumor antigen p53) induces transcription of Ascc3 [ARACNe-GTEx, DoRothEA-A, HTRI, HTRIdb, PAZAR, DoRothEA confidence A; PMID 16980608]
Binding partners, no direction known: Ascc2 [BioGRID, HINT, IntAct; PMID 30875366, 33139697, 29997253, 33961781]; Skil [HPRD, SPIKE; PMID 15231748]; Trip4 [HINT, HPRD; PMID 12077347, 33961781]